ABC transporters - Enterococcus casseliflavus
KEGG pathway ecas02010
Organism: Enterococcus casseliflavus (Prokaryotes > Bacteria > Bacilli > Enterococcus)
Genes are placed on KEGG's reference pathway by orthology. The organism may not use every step.
Class: Environmental Information Processing > Membrane transport

The ATP-binding cassette (ABC) transporters form one of the largest known protein families, and are widespread in bacteria, archaea, and eukaryotes. They couple ATP hydrolysis to active transport of a wide variety of substrates such as ions, sugars, lipids, sterols, peptides, proteins, and drugs. The structure of a prokaryotic ABC transporter usually consists of three components; typically two integral membrane proteins each having six transmembrane segments, two peripheral proteins that bind and hydrolyze ATP, and a periplasmic (or lipoprotein) substrate-binding protein. Many of the genes for the three components form operons as in fact observed in many bacterial and archaeal genomes. On the other hand, in a typical eukaryotic ABC transporter, the membrane spanning protein and the ATP-binding protein are fused, forming a multi-domain protein with the membrane-spanning domain (MSD) and the nucleotide-binding domain (NBD).

Interactions and regulation (reference wiring, genes placed by orthology)
- Key: -> activation, -| inhibition, => induced expression, =| repressed expression, --- binding, -+- dissociation, ..> indirect effect, -/- lost interaction, ... state change.
- Orthophosphate is linked to the complex of ECBG_00661 [pstB]/ECBG_00662 [pstB] + ECBG_00660 [pstA] + ECBG_00659 [pstC] + ECBG_00658 [pstS]/ECBG_02868 [pstS] (relation type not given)
- L-Glutamine is linked to the complex of ECBG_00816 [glnQ] + ECBG_00817 [glnH] (relation type not given)
- Orthophosphoric monoester is linked to the complex of ECBG_00635 [phnC]/ECBG_01312 [phnC]/ECBG_03122 [phnC] + ECBG_00636 [phnE] group (ECBG_00636 [phnE], ECBG_00637 [phnE], ECBG_01313 [phnE], ECBG_01314 [phnE], ECBG_03123 [phnE], ECBG_03124 [phnE]) + ECBG_00634 [phnD]/ECBG_01311 [phnD]/ECBG_03121 [phnD] (relation type not given)
- Teichoic acid is linked to the complex of ECBG_01928 [tagH] + ECBG_01929 [tagG] (relation type not given)
- L-Aspartate/L-Glutamate/L-Glutamine is linked to the complex of ECBG_01064 [peb1A] + ECBG_01062 [peb1B]/ECBG_01063 [peb1B] + ECBG_01065 [peb1C] (relation type not given)
- Spermidine/Putrescine is linked to the complex of ECBG_02692 [potA] + ECBG_02693 [potB] + ECBG_02694 [potC] + ECBG_00245 [potD]/ECBG_02695 [potD] (relation type not given)
- Fe3+ is linked to the complex of ECBG_02703 [afuC] + ECBG_02704 [afuB] + ECBG_02702 [afuA] (relation type not given)
- L-Cystine is linked to the complex of ECBG_02731 [tcyB] + ECBG_02730 [tcyA] (relation type not given)
- Bacitracin is linked to the complex of ECBG_02063 [bceA] + ECBG_02064 [bceB] (relation type not given)
- L-Arginine/L-Lysine/L-Histidine is linked to the complex of ECBG_00769 [artP] + ECBG_02197 [artQ]/ECBG_00770 [artQ] + ECBG_00771 [artR]/ECBG_02196 [artR] (relation type not given)
- Maltose/Maltodextrin is linked to ECBG_01546 [msmX]/ECBG_02418 [msmX] (relation type not given)
- Betaine/Choline/L-Proline is linked to the complex of ECBG_02746 [proV] + ECBG_02747 [proW] (relation type not given)
- Betaine/Choline/L-Proline is linked to the complex of ECBG_00888 [opuA]/ECBG_01587 [opuA] + ECBG_01584 [opuBD]/ECBG_01586 [opuBD] + ECBG_00887 [opuC]/ECBG_01585 [opuC] (relation type not given)
- Galactose oligosaccharide/Cyclomaltodextrin/Maltodextrin is linked to the complex of ECBG_01546 [msmX]/ECBG_02418 [msmX] + ECBG_02819 [ganQ] + ECBG_02818 [ganP] + ECBG_02817 [cycB] (relation type not given)
- L-Lysine is linked to the complex of ECBG_01496 [lysY] + ECBG_01497 [lysX1] (relation type not given)
- L-Valine/L-Leucine/L-Isoleucine is linked to the complex of ECBG_04251 [livF] + ECBG_04252 [livG] + ECBG_04253 [livM] + ECBG_02800 [livH] + ECBG_02799 [livK] (relation type not given)
- Bacitracin is linked to the complex of ECBG_02174 [braD] + ECBG_02175 [braE] (relation type not given)
- Melibiose/Raffinose/Isomaltotriose is linked to the complex of ECBG_01546 [msmX]/ECBG_02418 [msmX] + ECBG_01647 [msmG] + ECBG_01646 [msmF] + ECBG_01645 [msmE] (relation type not given)
- Lactose/L-Arabinose is linked to the complex of ECBG_00446 [lacG]/ECBG_00455 [lacG]/ECBG_03029 [lacG] + ECBG_00445 [lacF]/ECBG_00454 [lacF]/ECBG_03028 [lacF] + ECBG_00444 [lacE]/ECBG_00453 [lacE]/ECBG_03027 [lacE] (relation type not given)
- Mannitol/D-Sorbitol is linked to ECBG_01546 [msmX]/ECBG_02418 [msmX] (relation type not given)
- D-Methionine is linked to the complex of ECBG_00738 [metN] group (ECBG_00738 [metN], ECBG_01506 [metN], ECBG_02372 [metN], ECBG_02561 [metN]) + ECBG_00739 [metI] group (ECBG_00739 [metI], ECBG_01507 [metI], ECBG_02373 [metI], ECBG_02562 [metI]) + ECBG_00241 [metQ] group (ECBG_00241 [metQ], ECBG_00410 [metQ], ECBG_00740 [metQ], ECBG_01508 [metQ], ECBG_02374 [metQ], ECBG_02560 [metQ]) (relation type not given)
- Sucrose/Maltose/alpha,alpha-Trehalose is linked to ECBG_01546 [msmX]/ECBG_02418 [msmX] (relation type not given)
- Pectate/D-Galacturonate is linked to the complex of ECBG_00085 [togN] + ECBG_00084 [togM] + ECBG_00083 [togB] (relation type not given)
- Digalacturonate is linked to the complex of ECBG_00277 [aguG] + ECBG_00278 [aguF] + ECBG_00279 [aguE] (relation type not given)
- Aldotetraouronic acid is linked to the complex of ECBG_00031 [lplC] group (ECBG_00031 [lplC], ECBG_00385 [lplC], ECBG_01204 [lplC], ECBG_01473 [lplC], ECBG_02442 [lplC], ECBG_02615 [lplC]) + ECBG_00030 [lplB] group (ECBG_00030 [lplB], ECBG_00384 [lplB], ECBG_01203 [lplB], ECBG_01472 [lplB], ECBG_02441 [lplB], ECBG_02614 [lplB]) + ECBG_00033 [lplA] group (ECBG_00033 [lplA], ECBG_00386 [lplA], ECBG_01202 [lplA], ECBG_01474 [lplA], ECBG_02443 [lplA], ECBG_02616 [lplA]) (relation type not given)
- Oligopeptide is linked to the complex of ECBG_02409 [oppF] + ECBG_02408 [oppD] + ECBG_02407 [oppC] + ECBG_02406 [oppB] + ECBG_00175 [oppA] group (ECBG_00175 [oppA], ECBG_00237 [oppA], ECBG_00251 [oppA], ECBG_02404 [oppA], ECBG_02905 [oppA]) (relation type not given)
- Cellobiose is linked to the complex of ECBG_01546 [msmX]/ECBG_02418 [msmX] + ECBG_02603 [cebG] + ECBG_02602 [cebF] + ECBG_02601 [cebE] (relation type not given)
- alpha-1,5-L-Arabinobiose/alpha-1,5-L-Arabinotriose/alpha-1,5-L-Arabinotetraose is linked to ECBG_01546 [msmX]/ECBG_02418 [msmX] (relation type not given)
- Chitobiose is linked to ECBG_01546 [msmX]/ECBG_02418 [msmX] (relation type not given)
- D-Glucose/D-Mannose is linked to ECBG_01546 [msmX]/ECBG_02418 [msmX] (relation type not given)
- Adenosine/Inosine/Uridine is linked to the complex of ECBG_01367 [bmpA] + ECBG_01370 [nupC] + ECBG_01368 [nupA] + ECBG_01369 [nupB] (relation type not given)
- Zinc cation is linked to the complex of ECBG_02973 [znuC] + ECBG_02974 [znuB] + ECBG_02078 [znuA]/ECBG_02972 [znuA] (relation type not given)
- Manganese/Zinc cation is linked to the complex of ECBG_00398 [psaB] + ECBG_00399 [psaA] (relation type not given)
- D-Galactofuranose is linked to ECBG_01541 [ytfQ] (relation type not given)
- Biotin is linked to ECBG_01449 [bioY] (relation type not given)
- Biotin is linked to the complex of ECBG_00255 [ecfT]/ECBG_01417 [ecfT]/ECBG_02485 [ecfT] + ECBG_01415 [ecfA1] + ECBG_01449 [bioY] + ECBG_01416 [ecfA2] (relation type not given)

Genes
- ECBG_02702: hypothetical protein [K02012]
- ECBG_02704: hypothetical protein [K02011]
- ECBG_02703: hypothetical protein [K02010; EC 7.2.2.7]
- ECBG_00245: hypothetical protein [K11069]
- ECBG_02695: spermidine/putrescine ABC transporter substrate-binding periplasmic protein PotD [K11069]
- ECBG_02694: spermidine/putrescine ABC transporter permease PotC [K11070]
- ECBG_02693: spermidine/putrescine ABC transporter membrane protein PotB [K11071]
- ECBG_02692: spermidine/putrescine import ATP-binding protein PotA [K11072; EC 7.6.2.11]
- ECBG_02747: glycine betaine ABC transporter substrate-binding protein [K02001, K02002]
- ECBG_02746: glycine betaine transport ATP-binding protein OpuAA [K02000; EC 7.6.2.9]
- ECBG_00887: glycine betaine/carnitine/choline ABC transporter [K05845]
- ECBG_01585: glycine betaine/carnitine/choline ABC transporter [K05845]
- ECBG_01584: ABC transporter permease [K05846]
- ECBG_01586: glycine betaine/carnitine/choline ABC transporter permease [K05846]
- ECBG_00888: ABC transporter ATP-binding protein [K05847; EC 7.6.2.9]
- ECBG_01587: glycine betaine/L-proline transport ATP binding subunit [K05847; EC 7.6.2.9]
- ECBG_01546: ABC transporter ATP-binding protein [K10112; EC 7.5.2.-]
- ECBG_02418: ABC transporter ATP-binding protein [K10112; EC 7.5.2.-]
- ECBG_02817: extracellular solute-binding protein [K15770]
- ECBG_02818: ABC transporter permease [K15771]
- ECBG_02819: maltodextrin transport system permease mdxG [K15772]
- ECBG_01645: hypothetical protein [K10117]
- ECBG_01646: hypothetical protein [K10118]
- ECBG_01647: hypothetical protein [K10119]
- ECBG_00444: hypothetical protein [K10188]
- ECBG_00453: extracellular solute-binding protein [K10188]
- ECBG_03027: hypothetical protein [K10188]
- ECBG_00445: hypothetical protein [K10189]
- ECBG_00454: ABC transporter permease [K10189]
- ECBG_03028: hypothetical protein [K10189]
- ECBG_00446: hypothetical protein [K10190]
- ECBG_00455: ABC transporter permease [K10190]
- ECBG_03029: hypothetical protein [K10190]
- ECBG_00083: hypothetical protein [K10192]
- ECBG_00084: hypothetical protein [K10193]
- ECBG_00085: hypothetical protein [K10194]
- ECBG_00279: hypothetical protein [K17241]
- ECBG_00278: hypothetical protein [K17242]
- ECBG_00277: hypothetical protein [K17243]
- ECBG_00033: hypothetical protein [K17318]
- ECBG_00386: extracellular solute-binding protein [K17318]
- ECBG_01202: hypothetical protein [K17318]
- ECBG_01474: ABC transporter substrate-binding protein [K17318]
- ECBG_02443: hypothetical protein [K17318]
- ECBG_02616: hypothetical protein [K17318]
- ECBG_00030: hypothetical protein [K17319]
- ECBG_00384: ABC transporter permease [K17319]
- ECBG_01203: hypothetical protein [K17319]
- ECBG_01472: ABC transporter permease [K17319]
- ECBG_02441: hypothetical protein [K17319]
- ECBG_02614: hypothetical protein [K17319]
- ECBG_00031: hypothetical protein [K17320]
- ECBG_00385: ABC transporter permease [K17320]
- ECBG_01204: hypothetical protein [K17320]
- ECBG_01473: ABC transporter permease [K17320]
- ECBG_02442: hypothetical protein [K17320]
- ECBG_02615: hypothetical protein [K17320]
- ECBG_02601: hypothetical protein [K10240]
- ECBG_02602: hypothetical protein [K10241]
- ECBG_02603: hypothetical protein [K10242]
- ECBG_01542: multiple sugar-binding periplasmic receptor ChvE [K10546]
- ECBG_01544: amino acid or sugar ABC transporter permease [K10547]
- ECBG_01543: ABC transporter ATP-binding protein [K10548; EC 7.5.2.-]
- ECBG_01367: basic membrane lipopprotein [K07335]
- ECBG_01369: ABC transporter permease [K23535]
- ECBG_01370: ABC transporter permease [K23536]
- ECBG_01368: ABC transporter ATP-binding protein [K23537]
- ECBG_01541: hypothetical protein [K23508]
- ECBG_00658: phosphate binding protein [K02040]
- ECBG_02868: phosphate binding protein [K02040]
- ECBG_00659: phosphate ABC transporter, permease PstC [K02037]
- ECBG_00660: phosphate ABC transporter, permease PstA [K02038]
- ECBG_00661: phosphate import ATP-binding protein PstB 2 [K02036; EC 7.3.2.1]
- ECBG_00662: phosphate import ATP-binding protein PstB 1 [K02036; EC 7.3.2.1]
- ECBG_00634: phosphate/phosphite/phosphonate ABC transporters, periplasmic binding protein [K02044]
- ECBG_01311: phosphate/phosphite/phosphonate ABC transporters, periplasmic binding protein [K02044]
- ECBG_03121: phosphate/phosphite/phosphonate ABC transporters, periplasmic binding protein [K02044]
- ECBG_00636: phosphonate ABC transporter, permease PhnE [K02042]
- ECBG_00637: phosphonate ABC transporter, permease PhnE [K02042]
- ECBG_01313: phosphonate ABC transporter, permease PhnE [K02042]
- ECBG_01314: phosphonate ABC transporter, permease PhnE [K02042]
- ECBG_03123: phosphonate ABC transporter, permease PhnE [K02042]
- ECBG_03124: phosphonate ABC transporter, permease PhnE [K02042]
- ECBG_00635: phosphonate import ATP-binding protein PhnC [K02041; EC 7.3.2.2]
- ECBG_01312: phosphonate ABC transporter, ATP-binding protein [K02041; EC 7.3.2.2]
- ECBG_03122: phosphonate ABC transporter, ATP-binding protein [K02041; EC 7.3.2.2]
- ECBG_00817: His/Glu/Gln/Arg/opine family amino ABC transporter, permease, 3-TM region [K10036, K10037]
- ECBG_00816: amino acid ABC transporter ATP-binding protein [K10038; EC 7.4.2.1]
- ECBG_01064: hypothetical protein [K10039]
- ECBG_01062: His/Glu/Gln/Arg/opine family amino ABC transporter, permease, 3-TM region [K10040]
- ECBG_01063: His/Glu/Gln/Arg/opine family amino ABC transporter, permease, 3-TM region [K10040]
- ECBG_01065: ABC transporter ATP-binding protein [K10041; EC 7.4.2.1]
- ECBG_02730: extracellular solute-binding protein [K02424]
- ECBG_02731: His/Glu/Gln/Arg/opine family amino ABC transporter, permease, 3-TM region [K10009]
- ECBG_00769: hypothetical protein [K23059]
- ECBG_02197: His/Glu/Gln/Arg/opine family amino ABC transporter, permease, 3-TM region [K17077]
- ECBG_00770: His/Glu/Gln/Arg/opine family amino ABC transporter, permease, 3-TM region [K17077]
- ECBG_00771: amino acid ABC transporter ATP-binding protein [K23060; EC 7.4.2.1]
- ECBG_02196: amino acid ABC transporter ATP-binding protein [K23060; EC 7.4.2.1]
- ECBG_01497: His/Glu/Gln/Arg/opine family amino ABC transporter, permease, 3-TM region [K17073]
- ECBG_01496: amino acid ABC transporter ATP-binding protein [K17076]
- ECBG_02799: hypothetical protein [K01999]
- ECBG_02800: hypothetical protein [K01997]
- ECBG_04253: hypothetical protein [K01998]
- ECBG_04252: hypothetical protein [K01995]
- ECBG_04251: hypothetical protein [K01996]
- ECBG_00241: YaeC family lipoprotein [K02073]
- ECBG_00410: YaeC family lipoprotein [K02073]
- ECBG_00740: YaeC family lipoprotein [K02073]
- ECBG_01508: YaeC family lipoprotein [K02073]
- ECBG_02374: YaeC family lipoprotein [K02073]
- ECBG_02560: YaeC family lipoprotein [K02073]
- ECBG_00739: ABC transporter permease [K02072]
- ECBG_01507: ABC transporter permease [K02072]
- ECBG_02373: ABC transporter permease [K02072]
- ECBG_02562: hypothetical protein [K02072]
- ECBG_00738: hypothetical protein [K02071]
- ECBG_01506: methionine import ATP-binding protein MetN 1 [K02071]
- ECBG_02372: ABC transporter ATP-binding protein [K02071]
- ECBG_02561: hypothetical protein [K02071]
- ECBG_00175: oligopeptide ABC transporter, binding protein [K15580]
- ECBG_00237: pheromone-binding protein [K15580]
- ECBG_00251: hypothetical protein [K15580]
- ECBG_02404: oligopeptide ABC transporter, binding protein [K15580]
- ECBG_02905: hypothetical protein [K15580]
- ECBG_02406: oligopeptide ABC transporter, membrane protein [K15581]
- ECBG_02407: oligopeptide ABC transporter, permease OppC [K15582]
- ECBG_02408: oligopeptide/dipeptide ABC transporter, ATP-binding protein domain protein [K15583]
- ECBG_02409: ABC transporter ATP-binding protein [K10823]
- ECBG_02078: zinc ABC transporter substrate-binding protein [K09815]
- ECBG_02972: periplasmic solute binding protein [K09815]
- ECBG_02974: ABC transporter permease [K09816]
- ECBG_02973: ABC transporter ATP-binding protein [K09817; EC 7.2.2.20]
- ECBG_00399: manganese/iron ABC transporter substrate-binding protein [K19971]
- ECBG_00398: hypothetical protein [K10830; EC 7.2.2.5]
- ECBG_01449: BioY family protein [K03523]
- ECBG_00255: hypothetical protein [K16785]
- ECBG_01417: cobalt transporter [K16785]
- ECBG_02485: hypothetical protein [K16785]
- ECBG_01415: cobalt import ATP-binding protein CbiO [K16786; EC 7.-.-.-]
- ECBG_01416: cobalt import ATP-binding protein CbiO 2 [K16787; EC 7.-.-.-]
- ECBG_01929: hypothetical protein [K09692]
- ECBG_01928: hypothetical protein [K09693; EC 7.5.2.4]
- ECBG_02064: hypothetical protein [K11632]
- ECBG_02063: ABC transporter ATP-binding protein [K11631]
- ECBG_02175: hypothetical protein [K19084]
- ECBG_02174: hypothetical protein [K19083]
- ECBG_02824: efflux ABC transporter permease [K09811]
- ECBG_01266: hypothetical protein [K09812]
- ECBG_02823: cell division ATP-binding protein FtsE [K09812]
- ECBG_02877: hypothetical protein [K16919]
- ECBG_02878: hypothetical protein [K16921]
- ECBG_00238: hypothetical protein [K18889]
- ECBG_00693: multidrug resistance-like ATP-binding protein mdlA [K18889]
- ECBG_02009: ABC transporter ATP-binding/permease [K18889]
- ECBG_00239: hypothetical protein [K18890]
- ECBG_00694: ABC transporter ATP-binding protein [K18890]
- ECBG_02010: ABC transporter ATP-binding/permease [K18890]
- ECBG_03129: hypothetical protein [K18104; EC 7.6.2.2]
- ECBG_02643: ABC transporter ATP-binding protein [K18891]
- ECBG_02644: ABC transporter ATP-binding protein [K18892]
- ECBG_00037: ABC transporter ATP-binding protein/permease [K18887]
- ECBG_00460: ABC transporter ATP-binding protein/permease [K18887]
- ECBG_01289: hypothetical protein [K18887]
- ECBG_01517: ABC transporter ATP-binding protein/permease [K18887]
- ECBG_01759: hypothetical protein [K18887]
- ECBG_02312: hypothetical protein [K18887]
- ECBG_00038: ABC transporter ATP-binding protein/permease [K18888]
- ECBG_00459: ABC transporter ATP-binding protein/permease [K18888]
- ECBG_01290: hypothetical protein [K18888]
- ECBG_01518: ABC transporter ATP-binding protein/permease [K18888]
- ECBG_01758: hypothetical protein [K18888]
- ECBG_02313: hypothetical protein [K18888]
- ECBG_01220: thiol reductant ABC exporter, CydC subunit [K16012]
- ECBG_01219: thiol reductant ABC exporter, CydD subunit [K16013]
- ECBG_00224: hypothetical protein [K18231]
- ECBG_02417: ABC transporter ATP-binding protein [K19350]
